Reactions with no subsystem in Kamptonema formosum PCC 6407
Subsystem of EMBL GEMs Kamptonema formosum PCC 6407, a genome-scale metabolic model of Kamptonema formosum PCC 6407. It holds 16 reactions and 13 genes.

1. L-alanine dehydrogenase (ALAD_syn), EC 1.4.1.1
   H+ + NADH + Ammonium + Pyruvate => L-Alanine + H2O + NAD+  (cytosol)
   Genes: WP_007357303.1

2. Biomass reaction (Growth)
   0.000215957 10-Formyltetrahydrofolate + 0.497466 L-Alanine + 0.000215957 S-Adenosyl-L-methionine + 0.286451 L-Arginine + 0.233442 L-Asparagine + 0.233442 L-Aspartate + 52.4155 ATP + 0.00504062 Calcium + 0.00504062 Chloride + 0.000557809 CoA + 9.68419e-05 Co2+ + 0.129292 CTP + 0.000686609 Cu2+ + 0.0886878 L-Cysteine + 0.0253397 DATP + 0.0261638 DCTP + 0.0261638 DGTP + 0.0253397 DTTP + 0.000215957 FAD + 0.00650293 Fe2+ + 0.00756142 Fe3+ + 0.254849 L-Glutamine + 0.254849 L-Glutamate + 0.59329 Glycine + 0.208303 GTP + 47.0666 H2O + 0.0917461 L-Histidine + 0.281354 L-Isoleucine + 0.189029 Potassium + 0.436303 L-Leucine + 0.332324 L-Lysine + 0.148832 L-Methionine + 0.00840103 Magnesium + 0.000215957 5,10-Methylenetetrahydrofolate + 0.000669178 Mn2+ + 9.68419e-05 Menaquinol 8 + 0.00177318 NAD+ + 0.000432883 NADP+ + 0.179414 L-Phenylalanine + 0.214074 L-Proline + 0.000215957 Pyridoxal 5'-phosphate + 0.000215957 Riboflavin + 0.208977 L-Serine + 0.004201 Sulfate + 0.000215957 5,6,7,8-Tetrahydrofolate + 0.000215957 Thiamine diphosphate + 0.245675 L-Threonine + 0.0550478 L-Tryptophan + 0.133541 L-Tyrosine + 0.0968419 Undecaprenyl-diphospho-N-acetylmuramoyl-(N-acetylglucosamine)-L-ala-D-glu-meso-2,6-diaminopimeloyl-D-ala-D-ala + 0.139553 UTP + 0.409798 L-Valine + 0.000330231 Zinc => 52.2462 ADP + 52.2462 H+ + 52.242 Phosphate + 0.749462 Diphosphate  (cytosol)

3. Oxygen Independent coproporphyrinogen-III oxidase (CPPPGOAN2_1)
   2 S-Adenosyl-L-methionine + Coproporphyrinogen III + 2 NADPH + 2 Ferredoxin (oxidized form 4:2) => 2 CO2 + 2 5'-Deoxyadenosine + 2 H+ + 2 L-Methionine + 2 NADP+ + Protoporphyrinogen IX + 2 Ferredoxin (reduced form 4:2)  (cytosol)
   Genes: WP_007355421.1

4. Cysteine transaminase irreversible (CYSTAi), EC 2.6.1.3
   L-Glutamate + Mercaptopyruvate => 2-Oxoglutarate + L-Cysteine  (cytosol)

5. Cysteine lyase (nadph) (CYSLY3)
   L-Cysteine + H+ + NADPH => L-Alanine + Hydrogen sulfide + NADP+  (cytosol)
   Genes: WP_007353361.1

6. 3 hydroxyacyl CoA dehydratase  3 hydroxydodecanoyl CoA (ECOAH5_2)
   (S)-3-Hydroxydodecanoyl-CoA <=> H2O + Trans Dodec 2 enoyl CoA  (cytosol)

7. NAD(P)H-flavin oxidoreductase (FLDO), EC 1.5.1.39
   Reduced FMN + NADP+ => FMN + H+ + NADPH  (cytosol)
   Genes: WP_007357771.1

8. Glutaredoxin reductase (GRXR), EC 1.8.4.2
   Glutaredoxin (oxidized) + 2 Reduced glutathione => Glutaredoxin (reduced) + Oxidized glutathione  (cytosol)
   Genes: WP_007352907.1 or WP_007353318.1

9. Glutathione peroxidase (GTHPe_1)
   Oxidized glutathione + 2 H2O <=> 2 Reduced glutathione + Hydrogen peroxide  (extracellular space)
   Genes: WP_007353842.1

10. 3 hydroxyacyl CoA dehydrogenase  acetoacetyl CoA (HACD1_2)
   Acetoacetyl-CoA + H+ + NADH <=> NAD+ + S 3 Hydroxybutyryl CoA  (cytosol)
   Genes: WP_007358391.1

11. 3 hydroxyacyl CoA dehydratase  3 hydroxybutanoyl CoA (ECOAH1_2)
   S 3 Hydroxybutyryl CoA <=> Crotonoyl-CoA + H2O  (cytosol)

12. Acetohydroxy acid isomeroreductase (KARA1i), EC 1.1.1.86
   (S)-2-Acetolactate + H+ + NADPH => (R)-2,3-Dihydroxy-3-methylbutanoate + NADP+  (cytosol)
   Genes: WP_007358243.1

13. Nicotinate phosphoribosyltransferase (NCTPPRT)
   Nicotinate D-ribonucleotide + Diphosphate <=> H+ + Nicotinate + 5-Phospho-alpha-D-ribose 1-diphosphate  (cytosol)
   Genes: WP_007355993.1

14. PPGKr, EC 3.1.3.9
   D-Glucose 6-phosphate + H2O => D-Glucose + Phosphate  (cytosol)
   Genes: WP_007354381.1

15. Arsenate reductase (thioredoxin) (ASR2), EC 1.20.4.4
   Arsenate + Reduced thioredoxin => Arsenite + H2O + Oxidized thioredoxin  (cytosol)
   Genes: WP_026103642.1

16. Ferredoxin thioredoxin reductase (FTR), EC 1.8.7.2
   2 H+ + Oxidized thioredoxin + 2 Reduced ferredoxin => Reduced thioredoxin + 2 Oxidized ferredoxin  (cytosol)
   Genes: WP_007358181.1